Cytoskeleton organisation > microtubular network > Kinesin microtubule-based motor protein activities > motor protein (Kinesin-13)
Lonicera japonica, MapMan bin assignment (PLAZA 5.0)

Identifier: 20.1.3.11
Parent bin: Cytoskeleton organisation > microtubular network > Kinesin microtubule-based motor protein activities

Genes assigned to this bin (5):
- Lj3C817G22
- Lj3C820G14
- Lj5A59G65
- Lj6A677G77
- Lj9A508T67
